One subsystem of AGORA2 Klebsiella oxytoca CAV1374, a genome-scale metabolic model of Klebsiella oxytoca CAV1374, version 2.01: 11 reactions and 28 genes.
Reactions are grouped by the subsystem they have in other AGORA2 strains.

reaction | equation | compartment | EC | gene rule | PMID
Alanine glyoxylate aminotransferase (irreversible) | L-alanine + glyoxylate => Glycine + Pyruvate | cytoplasm | 2.6.1.44 | Klebsiella_oxytoca_CAV1374__.RAST.CDS.4227 and Klebsiella_oxytoca_CAV1374__.RAST.CDS.4227 | -
Alanine Racemase | L-alanine <=> D-alanine | cytoplasm | 5.1.1.1 | Klebsiella_oxytoca_CAV1374__.RAST.CDS.2698 or Klebsiella_oxytoca_CAV1374__.RAST.CDS.6176 | -
D-alanine--D-alanine ligase (EC 6.3.2.4) | 2 D-alanine + ATP => ADP + D-Alanyl-D-alanine + proton + hydrogenphosphate | cytoplasm | 6.3.2.4 | - | -
D-Amino acid dehydrogenase | D-alanine + Flavin adenine dinucleotide oxidized + Water => Flavin adenine dinucleotide reduced + Ammonium + Pyruvate | cytoplasm | 1.4.99.1 | Klebsiella_oxytoca_CAV1374__.RAST.CDS.2697 | -
Argininosuccinate Lyase | N(omega)-(L-Arginino)succinate <=> L-arginine + Fumarate | cytoplasm | 4.3.2.1 | Klebsiella_oxytoca_CAV1374__.RAST.CDS.215 | -
Argininosuccinate Synthase | L-aspartate + ATP + L-citrulline => AMP + N(omega)-(L-Arginino)succinate + proton + Diphosphate | cytoplasm | 6.3.4.5 | Klebsiella_oxytoca_CAV1374__.RAST.CDS.991 | -
Asparagine Synthase (Glutamine-Hydrolysing) | L-aspartate + ATP + L-glutamine + Water => AMP + L-asparagine + L-glutamate + proton + Diphosphate | cytoplasm | 6.3.5.4 | Klebsiella_oxytoca_CAV1374__.RAST.CDS.4758 | -
L-Asparagine Amidohydrolase / Cyanoamino Acid Metabolism / Nitrogen Metabolism Ec:3.5.1.1 Ec:3.5.1.38 | L-asparagine + Water => L-aspartate + Ammonium | cytoplasm | 3.5.1.38 | Klebsiella_oxytoca_CAV1374__.RAST.CDS.4069 | -
asparagine synthetase | L-aspartate + ATP + Ammonium => AMP + L-asparagine + proton + Diphosphate | cytoplasm | 6.3.1.1 | Klebsiella_oxytoca_CAV1374__.RAST.CDS.344 | -
L-aspartase | L-aspartate => Fumarate + Ammonium | cytoplasm | 4.3.1.1 | Klebsiella_oxytoca_CAV1374__.RAST.CDS.6039 | -
Aspartate Transaminase | 2-Oxoglutarate + L-aspartate <=> L-glutamate + Oxaloacetate | cytoplasm | 2.6.1.1 | Klebsiella_oxytoca_CAV1374__.RAST.CDS.4462 or Klebsiella_oxytoca_CAV1374__.RAST.CDS.5130 or Klebsiella_oxytoca_CAV1374__.RAST.CDS.944 or Klebsiella_oxytoca_CAV1374__.RAST.CDS.1162 or Klebsiella_oxytoca_CAV1374__.RAST.CDS.5080 or Klebsiella_oxytoca_CAV1374__.RAST.CDS.5092 or Klebsiella_oxytoca_CAV1374__.RAST.CDS.5072 or Klebsiella_oxytoca_CAV1374__.RAST.CDS.4289 or Klebsiella_oxytoca_CAV1374__.RAST.CDS.4879 or Klebsiella_oxytoca_CAV1374__.RAST.CDS.4877 or Klebsiella_oxytoca_CAV1374__.RAST.CDS.3354 or Klebsiella_oxytoca_CAV1374__.RAST.CDS.1761 or Klebsiella_oxytoca_CAV1374__.RAST.CDS.1706 or Klebsiella_oxytoca_CAV1374__.RAST.CDS.158 or Klebsiella_oxytoca_CAV1374__.RAST.CDS.4321 or Klebsiella_oxytoca_CAV1374__.RAST.CDS.4658 or Klebsiella_oxytoca_CAV1374__.RAST.CDS.5758 or Klebsiella_oxytoca_CAV1374__.RAST.CDS.3409 | -

Genes: Klebsiella_oxytoca_CAV1374__.RAST.CDS.4227, Klebsiella_oxytoca_CAV1374__.RAST.CDS.2698, Klebsiella_oxytoca_CAV1374__.RAST.CDS.6176, Klebsiella_oxytoca_CAV1374__.RAST.CDS.215, Klebsiella_oxytoca_CAV1374__.RAST.CDS.991, Klebsiella_oxytoca_CAV1374__.RAST.CDS.4758, Klebsiella_oxytoca_CAV1374__.RAST.CDS.344, Klebsiella_oxytoca_CAV1374__.RAST.CDS.6039, Klebsiella_oxytoca_CAV1374__.RAST.CDS.4462, Klebsiella_oxytoca_CAV1374__.RAST.CDS.5130, Klebsiella_oxytoca_CAV1374__.RAST.CDS.944, Klebsiella_oxytoca_CAV1374__.RAST.CDS.1162, Klebsiella_oxytoca_CAV1374__.RAST.CDS.5080, Klebsiella_oxytoca_CAV1374__.RAST.CDS.5092, Klebsiella_oxytoca_CAV1374__.RAST.CDS.5072, Klebsiella_oxytoca_CAV1374__.RAST.CDS.4289, Klebsiella_oxytoca_CAV1374__.RAST.CDS.4879, Klebsiella_oxytoca_CAV1374__.RAST.CDS.4877, Klebsiella_oxytoca_CAV1374__.RAST.CDS.3354, Klebsiella_oxytoca_CAV1374__.RAST.CDS.1761, Klebsiella_oxytoca_CAV1374__.RAST.CDS.1706, Klebsiella_oxytoca_CAV1374__.RAST.CDS.158, Klebsiella_oxytoca_CAV1374__.RAST.CDS.4321, Klebsiella_oxytoca_CAV1374__.RAST.CDS.4658, Klebsiella_oxytoca_CAV1374__.RAST.CDS.5758, Klebsiella_oxytoca_CAV1374__.RAST.CDS.3409, Klebsiella_oxytoca_CAV1374__.RAST.CDS.2697, Klebsiella_oxytoca_CAV1374__.RAST.CDS.4069

Subsystem: Alanine and aspartate metabolism